EMBL GEMs Aidingimonas halophila DSM 19219: Alanine and Aspartate Metabolism
Organism: Aidingimonas halophila DSM 19219
11 reactions and 12 genes.
The model file names no subsystems; reactions are grouped by the subsystem or pathway that their identifiers have in BiGG, VMH, KEGG or MetaCyc, so a group may be only a fragment of its pathway.

1. Alanine racemase (ALAR), EC 5.1.1.1
   L-Alanine <=> D-Alanine  (cytosol)
   Genes: WP_092567852.1

2. D-Amino acid dehydrogenase (DAAD), EC 1.4.99.1
   D-Alanine + FAD + H2O => FADH2 + Ammonium + Pyruvate  (cytosol)
   Genes: WP_092570457.1

3. L-alanine transaminase (ALATA_L), EC 2.6.1.2
   2-Oxoglutarate + L-Alanine <=> L-Glutamate + Pyruvate  (cytosol)
   Genes: WP_092568993.1 or WP_092569277.1 or WP_092571239.1

4. Aspartate transaminase (ASPTA), EC 2.6.1.1
   2-Oxoglutarate + L-Aspartate <=> L-Glutamate + Oxaloacetate  (cytosol)
   Genes: WP_092568993.1 or WP_092569277.1 or WP_092570455.1 or WP_092571239.1

5. Aspartate semialdehyde dehydrogenase  irreversible (ASADi), EC 1.2.1.11
   4-Phospho-L-aspartate + H+ + NADPH => L-Aspartate 4-semialdehyde + NADP+ + Phosphate  (cytosol)
   Genes: WP_092570484.1

6. L-asparaginase (ASNNpp), EC 3.5.1.38
   L-Asparagine + H2O => L-Aspartate + Ammonium  (periplasm)
   Genes: WP_092570598.1 or WP_092571346.1

7. L-asparaginase (ASNN), EC 3.5.1.38
   L-Asparagine + H2O => L-Aspartate + Ammonium  (cytosol)
   Genes: WP_092570598.1 or WP_092571346.1

8. Asparagine synthase (glutamine-hydrolysing) (ASNS1), EC 6.3.5.4
   L-Aspartate + ATP + L-Glutamine + H2O => AMP + L-Asparagine + L-Glutamate + H+ + Diphosphate  (cytosol)
   Genes: WP_092571612.1

9. Asparagine synthetase (ASNS2), EC 6.3.1.1
   L-Aspartate + ATP + Ammonium => AMP + L-Asparagine + H+ + Diphosphate  (cytosol)
   Genes: WP_092570598.1

10. L-aspartate oxidase (ASPO1), EC 1.4.3.2
   L-Aspartate + H2O + O2 => Hydrogen peroxide + Ammonium + Oxaloacetate  (cytosol)
   Genes: WP_092572146.1

11. L-aspartase (ASPT), EC 4.3.1.1
   L-Aspartate => Fumarate + Ammonium  (cytosol)
   Genes: WP_092571348.1

Genes: WP_092567852.1, WP_092568993.1, WP_092569277.1, WP_092571239.1, WP_092570484.1, WP_092570598.1, WP_092571346.1, WP_092571612.1, WP_092572146.1, WP_092571348.1, WP_092570455.1, WP_092570457.1